# Flagellar assembly - Rouxiella sp. WC2420
KEGG pathway rou02040
Organism: Rouxiella sp. WC2420 (Prokaryotes > Bacteria > Enterobacteria > Rouxiella)
Derived from the reference map by orthology, which does not show that the pathway is active here.
Only part of this genome's gene assignments is listed here.
Class: Cellular Processes > Cell motility

## Genes
- flgC (AB3G37_00195): flagellar basal-body rod protein FlgC [K02388]
- flgG (AB3G37_00175): flagellar basal-body rod protein FlgG [K02392]
- flgH (AB3G37_00170): flagellar L-ring protein FlgH [K02393]
- flgK (AB3G37_00155): flagellar hook-associated protein 1 [K02396]
- flgM (AB3G37_00210): negative regulator of flagellin synthesis FlgM [K02398]
- flhB (AB3G37_00290): flagellar biosynthesis protein FlhB [K02401]
- fliD (AB3G37_00135): flagellar hook-associated protein 2 [K02407]
- fliF (AB3G37_00250): flagellar M-ring protein FliF [K02409]
- fliI (AB3G37_00235): flagellum-specific ATP synthase [K02412; EC 7.4.2.8]
- AB3G37_00265: FliM/FliN family flagellar motor switch protein [K02416]
- fliP (AB3G37_00275): flagellar biosynthesis protein FliP [K02419]
- fliQ (AB3G37_00280): flagellar biosynthesis protein FliQ [K02420]
- tcyJ (AB3G37_10615): L-cystine transport system substrate-binding protein [K02424]
- motA (AB3G37_00105): chemotaxis protein MotA [K02556]
- rpoD (AB3G37_03160): RNA polymerase primary sigma factor [K03086]
- rpoN (AB3G37_22090): RNA polymerase sigma-54 factor [K03092]
